Organism: Corallococcus llansteffanensis. Proteins placed by automatic annotation (unreviewed entries).

Sub-pathway: acetyl-CoA from acetate
Step 1 of 2: acetate kinase (EC 2.7.2.1). Genes: ackA (D7V93_26100, A0A3A8PCP8), ackA (D7V93_13080, A0A3A8QBH9)
  acetate + ATP = acetyl phosphate + ADP [RHEA:11352]

Pathway: acetyl-CoA biosynthesis (metabolic intermediate biosynthesis) in Corallococcus llansteffanensis.
